Organism: Zea mays
Source: MapMan bin assignment (PLAZA 5.0)

Subgroup 1 (7):
- LOC103650257 (cyclin-A3-2-like)
- LOC100280674 (cyclin-A2)
- LOC100285386 (cyclin-A2)
- LOC103649996 (cyclin-A1-1-like)
- LOC100280697 (cyclin-A2)
- LOC100280053 (cyclin superfamily protein, putative)
- LOC100216646 (cyclin superfamily protein, putative)

Subgroup 2 (1):
LOC100193975

Subgroup 3 (1):
LOC100283361

Subgroup 4 (9):
- LOC542307 (cyclin 1)
- LOC100272768 (cyclin superfamily protein, putative)
- LOC100282653 (cyclin B2)
- Zm00001eb309490
- Zm00001eb168940
- LOC100283561 (cyclin IaZm)
- LOC100274285 (cyclin 4)
- Zm00001eb317280
- LOC542305 (cyclin 3)

Subgroup 5 (1):
LOC100193909

Subgroup 6 (22):
LOC100273934, LOC100282689, LOC100283450, LOC100283538, LOC100285752, LOC100285876, LOC100383217, LOC100501413, LOC100502214, LOC103626055, LOC103640510, LOC103643161, LOC103643233, LOC103647502, LOC541915, LOC541916, LOC732735, LOC732773, Zm00001eb019120, Zm00001eb164400, Zm00001eb170820, Zm00001eb373590

Subgroup 7 (1):
LOC100283483

Subgroup 8 (1):
LOC103633314

Subgroup 9 (6):
- LOC100284747 (cyclin-dependent protein kinase)
- LOC103646104 (cyclin-P2-1)
- LOC100283473 (uncharacterized LOC100283473)
- LOC100502430 (uncharacterized LOC100502430)
- LOC103627539 (cyclin-P4-1)
- LOC103646129 (cyclin-P4-1)

Subgroup 10 (2):
LOC100382239 LOC100283163

Subgroup 11 (8):
- LOC100193479 (Cyclin-T1-3)
- LOC100280496 (uncharacterized LOC100280496)
- LOC103626584 (cyclin-T1-1)
- LOC100217076 (uncharacterized LOC100217076)
- LOC100278891 (uncharacterized LOC100278891)
- LOC100384646 (uncharacterized LOC100384646)
- Zm00001eb290830
- LOC103630860 (cyclin-T1-3)

MapMan bin: Cell cycle organisation > cell cycle control > cyclin-dependent regulation > cyclin activities
Identifier: 13.1.1.1
Parent bin: Cell cycle organisation > cell cycle control > cyclin-dependent regulation
Child terms with annotated genes: Cell cycle organisation > cell cycle control > cyclin-dependent regulation > cyclin activities > cyclin (CYCA) (7); Cell cycle organisation > cell cycle control > cyclin-dependent regulation > cyclin activities > cyclin (CYL1) (1); Cell cycle organisation > cell cycle control > cyclin-dependent regulation > cyclin activities > cyclin (SDS) (1); Cell cycle organisation > cell cycle control > cyclin-dependent regulation > cyclin activities > cyclin (CYCB) (9); Cell cycle organisation > cell cycle control > cyclin-dependent regulation > cyclin activities > cyclin (CYCC) (1); Cell cycle organisation > cell cycle control > cyclin-dependent regulation > cyclin activities > cyclin (CYCD) (22); Cell cycle organisation > cell cycle control > cyclin-dependent regulation > cyclin activities > cyclin (CYCH) (1); Cell cycle organisation > cell cycle control > cyclin-dependent regulation > cyclin activities > cyclin (CYCJ) (1); Cell cycle organisation > cell cycle control > cyclin-dependent regulation > cyclin activities > cyclin (CYCP) (6); Cell cycle organisation > cell cycle control > cyclin-dependent regulation > cyclin activities > cyclin (CYCL) (2); Cell cycle organisation > cell cycle control > cyclin-dependent regulation > cyclin activities > cyclin (CYCT) (8)
